Pathway: Purine metabolism - Anaerocolumna cellulosilytica
KEGG pathway acel00230
Organism: Anaerocolumna cellulosilytica (Prokaryotes > Bacteria > Clostridia > Anaerocolumna)
The steps and any description are KEGG's general ones. This genome's genes are matched to them by orthology.
Class: Metabolism > Nucleotide metabolism

Adenine ribonucleotide degradation, AMP => Urate (module M00958, complete in this genome):
1. AMP => IMP. Reaction R00181. No gene is listed for this step.
2. IMP => Inosine. IMP + H2O <=> Inosine + Orthophosphate (R01126, EC 3.1.3.5). Catalysed by 5'-nucleotidase: acsn021_11280; 5'-nucleotidase / UDP-sugar diphosphatase: acsn021_34180.
3. From the substrate of step 1: AMP => Adenosine. AMP + H2O <=> Adenosine + Orthophosphate (R00183, EC 3.1.3.5). Catalysed by 5'-nucleotidase: acsn021_11280; 5'-nucleotidase / UDP-sugar diphosphatase: acsn021_34180.
4. Adenosine => Inosine. Adenosine + H2O <=> Inosine + Ammonia (R01560, EC 3.5.4.4). Catalysed by purine-nucleoside/S-methyl-5'-thioadenosine phosphorylase / adenosine deaminase: ylmD (acsn021_26500).
5. Inosine <=> Hypoxanthine. Inosine + Orthophosphate <=> Hypoxanthine + alpha-D-Ribose 1-phosphate (R01863, EC 2.4.2.1). Catalysed by purine-nucleoside phosphorylase: deoD (acsn021_04910); purine-nucleoside/S-methyl-5'-thioadenosine phosphorylase / adenosine deaminase: ylmD.
6. Hypoxanthine => Xanthine. Hypoxanthine + NAD+ + H2O <=> Xanthine + NADH + H+ (R01768, EC 1.17.1.4). Catalysed by xanthine dehydrogenase small subunit: acsn021_14090; xanthine dehydrogenase large subunit: xdhB (acsn021_14110).
7. Xanthine => Urate. Xanthine + NAD+ + H2O <=> Urate + NADH + H+ (R02103, EC 1.17.1.4). Catalysed by xanthine dehydrogenase small subunit: acsn021_14090; xanthine dehydrogenase large subunit: xdhB.

Guanine ribonucleotide degradation, GMP => Urate (module M00959, complete in this genome):
1. GMP => Guanosine. GMP + H2O <=> Guanosine + Orthophosphate (R01227, EC 3.1.3.5). Catalysed by 5'-nucleotidase: acsn021_11280; 5'-nucleotidase / UDP-sugar diphosphatase: acsn021_34180.
2. Guanosine <=> Guanine. Guanosine + Orthophosphate <=> Guanine + alpha-D-Ribose 1-phosphate (R02147, EC 2.4.2.1). Catalysed by purine-nucleoside phosphorylase: deoD; purine-nucleoside/S-methyl-5'-thioadenosine phosphorylase / adenosine deaminase: ylmD.
3. Guanine => Xanthine. Guanine + H2O <=> Xanthine + Ammonia (R01676, EC 3.5.4.3). Catalysed by guanine deaminase: guaD (acsn021_40700).
4. Xanthine => Urate. Reaction R02103 (acsn021_14090, xdhB), as in step 7 of module M00958.

De novo purine biosynthesis, PRPP + glutamine => IMP (module M00048, partly present):
1. 5-Phospho-alpha-D-ribose 1-diphosphate + L-Glutamine => 5-Phosphoribosylamine. 5-Phosphoribosylamine + Diphosphate + L-Glutamate <=> L-Glutamine + 5-Phospho-alpha-D-ribose 1-diphosphate + H2O (R01072, EC 2.4.2.14). Catalysed by amidophosphoribosyltransferase: purF (acsn021_37860).
2. 5-Phosphoribosylamine => 5'-Phosphoribosylglycinamide. ATP + 5-Phosphoribosylamine + Glycine <=> ADP + Orthophosphate + 5'-Phosphoribosylglycinamide (R04144, EC 6.3.4.13). Catalysed by phosphoribosylamine---glycine ligase: purD (acsn021_10240).
3. 5'-Phosphoribosylglycinamide => 5'-Phosphoribosyl-N-formylglycinamide. 10-Formyltetrahydrofolate + 5'-Phosphoribosylglycinamide <=> Tetrahydrofolate + 5'-Phosphoribosyl-N-formylglycinamide (R04325, EC 2.1.2.2). Catalysed by phosphoribosylglycinamide formyltransferase 1: PurN (acsn021_10230).
4. 5'-Phosphoribosyl-N-formylglycinamide => 2-(Formamido)-N1-(5'-phosphoribosyl)acetamidine. ATP + 5'-Phosphoribosyl-N-formylglycinamide + L-Glutamine + H2O <=> ADP + Orthophosphate + 2-(Formamido)-N1-(5'-phosphoribosyl)acetamidine + L-Glutamate (R04463, EC 6.3.5.3). Catalysed by phosphoribosylformylglycinamidine synthase: purQ_purL (acsn021_34220).
5. 2-(Formamido)-N1-(5'-phosphoribosyl)acetamidine => Aminoimidazole ribotide. ATP + 2-(Formamido)-N1-(5'-phosphoribosyl)acetamidine <=> ADP + Orthophosphate + Aminoimidazole ribotide (R04208, EC 6.3.3.1). Catalysed by phosphoribosylformylglycinamidine cyclo-ligase: purM (acsn021_10220).
6. Aminoimidazole ribotide => 5-Carboxyamino-1-(5-phospho-D-ribosyl)imidazole. Reaction R07404. No gene is listed for this step.
7. 5-Carboxyamino-1-(5-phospho-D-ribosyl)imidazole <=> 1-(5-Phospho-D-ribosyl)-5-amino-4-imidazolecarboxylate (R07405, EC 5.4.99.18). Catalysed by 5-(carboxyamino)imidazole ribonucleotide mutase: purE (acsn021_10200).
8. 1-(5-Phospho-D-ribosyl)-5-amino-4-imidazolecarboxylate <=> 1-(5'-Phosphoribosyl)-5-amino-4-(N-succinocarboxamide)-imidazole. ATP + 1-(5-Phospho-D-ribosyl)-5-amino-4-imidazolecarboxylate + L-Aspartate <=> ADP + Orthophosphate + 1-(5'-Phosphoribosyl)-5-amino-4-(N-succinocarboxamide)-imidazole (R04591, EC 6.3.2.6). Catalysed by phosphoribosylaminoimidazole-succinocarboxamide synthase: purC (acsn021_37870).
9. 1-(5'-Phosphoribosyl)-5-amino-4-(N-succinocarboxamide)-imidazole <=> 1-(5'-Phosphoribosyl)-5-amino-4-imidazolecarboxamide. 1-(5'-Phosphoribosyl)-5-amino-4-(N-succinocarboxamide)-imidazole <=> Fumarate + 1-(5'-Phosphoribosyl)-5-amino-4-imidazolecarboxamide (R04559, EC 4.3.2.2). Catalysed by adenylosuccinate lyase: acsn021_37850.
10. 1-(5'-Phosphoribosyl)-5-amino-4-imidazolecarboxamide => 1-(5'-Phosphoribosyl)-5-formamido-4-imidazolecarboxamide. 10-Formyltetrahydrofolate + 1-(5'-Phosphoribosyl)-5-amino-4-imidazolecarboxamide <=> Tetrahydrofolate + 1-(5'-Phosphoribosyl)-5-formamido-4-imidazolecarboxamide (R04560, EC 2.1.2.3). Catalysed by phosphoribosylaminoimidazolecarboxamide formyltransferase / IMP cyclohydrolase: purH (acsn021_38130).
11. 1-(5'-Phosphoribosyl)-5-formamido-4-imidazolecarboxamide <=> IMP. IMP + H2O <=> 1-(5'-Phosphoribosyl)-5-formamido-4-imidazolecarboxamide (R01127, EC 3.5.4.10). Catalysed by phosphoribosylaminoimidazolecarboxamide formyltransferase / IMP cyclohydrolase: purH.

Guanine ribonucleotide biosynthesis, IMP => GDP,GTP (module M00050, partly present):
1. IMP => Xanthosine 5'-phosphate. IMP + NAD+ + H2O <=> Xanthosine 5'-phosphate + NADH + H+ (R01130, EC 1.1.1.205). Catalysed by IMP dehydrogenase: guaB (acsn021_38250).
2. Xanthosine 5'-phosphate => GMP. ATP + Xanthosine 5'-phosphate + Ammonia <=> AMP + Diphosphate + GMP (R01230, EC 6.3.5.2). Catalysed by GMP synthase (glutamine-hydrolysing): guaA (acsn021_04530). Alternatively: ATP + Xanthosine 5'-phosphate + L-Glutamine + H2O <=> AMP + Diphosphate + GMP + L-Glutamate (R01231, EC 6.3.5.2). Catalysed by GMP synthase (glutamine-hydrolysing): guaA.
3. GMP <=> GDP. ATP + GMP <=> ADP + GDP (R00332, EC 2.7.4.8). Catalysed by guanylate kinase: acsn021_44830.
4. GDP <=> GTP. Reaction R00330. No gene is listed for this step.

Adenine ribonucleotide biosynthesis, IMP => ADP,ATP (module M00049, partly present):
1. IMP => N6-(1,2-Dicarboxyethyl)-AMP. GTP + IMP + L-Aspartate <=> GDP + Orthophosphate + N6-(1,2-Dicarboxyethyl)-AMP (R01135, EC 6.3.4.4). Catalysed by adenylosuccinate synthase: purA (acsn021_37720).
2. N6-(1,2-Dicarboxyethyl)-AMP => AMP. N6-(1,2-Dicarboxyethyl)-AMP <=> Fumarate + AMP (R01083, EC 4.3.2.2). Catalysed by adenylosuccinate lyase: acsn021_37850.
3. AMP <=> ADP. ATP + AMP <=> 2 ADP (R00127, EC 2.7.4.3). Catalysed by adenylate kinase: acsn021_03640.
4. ADP <=> ATP. Reaction R00331. No gene is listed for this step.

Further reactions:
- D-Ribose 5-phosphate => 5-Phospho-alpha-D-ribose 1-diphosphate. ATP + D-Ribose 5-phosphate <=> AMP + 5-Phospho-alpha-D-ribose 1-diphosphate (R01049, EC 2.7.6.1). Catalysed by ribose-phosphate pyrophosphokinase: acsn021_26490, acsn021_01880.
- 1-(5'-Phosphoribosyl)-5-amino-4-imidazolecarboxamide <=> 5-Amino-4-imidazolecarboxyamide. 1-(5'-Phosphoribosyl)-5-amino-4-imidazolecarboxamide + Diphosphate <=> 5-Amino-4-imidazolecarboxyamide + 5-Phospho-alpha-D-ribose 1-diphosphate (R04378, EC 2.4.2.7). Catalysed by adenine phosphoribosyltransferase: apt (acsn021_10530).
- Adenine => Hypoxanthine. Adenine + H2O <=> Hypoxanthine + Ammonia (R01244, EC 3.5.4.2). Catalysed by adenine deaminase: ade (acsn021_40220).
- Hypoxanthine => IMP. IMP + Diphosphate <=> Hypoxanthine + 5-Phospho-alpha-D-ribose 1-diphosphate (R01132, EC 2.4.2.8). Catalysed by hypoxanthine phosphoribosyltransferase: hpt (acsn021_02140).
- Adenine <=> Deoxyadenosine. Deoxyadenosine + Orthophosphate <=> Adenine + 2-Deoxy-D-ribose 1-phosphate (R02557, EC 2.4.2.1). Catalysed by purine-nucleoside phosphorylase: deoD.
- dAMP <=> dADP. ATP + dAMP <=> ADP + dADP (R01547, EC 2.7.4.3). Catalysed by adenylate kinase: acsn021_03640.
- dAMP <=> Deoxyadenosine. dAMP + H2O <=> Deoxyadenosine + Orthophosphate (R02088, EC 3.1.3.5, 3.1.3.89). Catalysed by 5'-nucleotidase: acsn021_11280; 5'-deoxynucleotidase: acsn021_04520; 5'-nucleotidase / UDP-sugar diphosphatase: acsn021_34180.
- Deoxyinosine <=> Hypoxanthine. Deoxyinosine + Orthophosphate <=> Hypoxanthine + 2-Deoxy-D-ribose 1-phosphate (R02748, EC 2.4.2.1). Catalysed by purine-nucleoside phosphorylase: deoD.
- AMP <=> Adenine. AMP + Diphosphate <=> Adenine + 5-Phospho-alpha-D-ribose 1-diphosphate (R00190, EC 2.4.2.7). Catalysed by adenine phosphoribosyltransferase: apt.
- Adenosine <=> Adenine. Adenosine + Orthophosphate <=> Adenine + alpha-D-Ribose 1-phosphate (R01561, EC 2.4.2.1). Catalysed by purine-nucleoside phosphorylase: deoD; purine-nucleoside/S-methyl-5'-thioadenosine phosphorylase / adenosine deaminase: ylmD.
- Xanthine => Xanthosine 5'-phosphate. Xanthosine 5'-phosphate + Diphosphate <=> Xanthine + 5-Phospho-alpha-D-ribose 1-diphosphate (R02142, EC 2.4.2.22, 2.4.2.8). Catalysed by hypoxanthine phosphoribosyltransferase: hpt; xanthine phosphoribosyltransferase: xpt (acsn021_22030).
- Xanthosine 5'-phosphate => Xanthosine. Xanthosine 5'-phosphate + H2O <=> Xanthosine + Orthophosphate (R02719, EC 3.1.3.5). Catalysed by 5'-nucleotidase: acsn021_11280; 5'-nucleotidase / UDP-sugar diphosphatase: acsn021_34180.
- Xanthosine <=> Xanthine. Xanthosine + Orthophosphate <=> Xanthine + alpha-D-Ribose 1-phosphate (R02297, EC 2.4.2.1). Catalysed by purine-nucleoside phosphorylase: deoD.
- Carbamoyl phosphate => HCO3- + Ammonia. ATP + Ammonia + HCO3- <=> ADP + Carbamoyl phosphate + H2O (R00150, EC 2.7.2.2). Catalysed by carbamate kinase: acsn021_31210.
- ADP => dADP. dADP + Thioredoxin disulfide + H2O <=> Thioredoxin + ADP (R02017, EC 1.17.4.1). Catalysed by ribonucleoside-diphosphate reductase alpha chain: nrdE (acsn021_37010); ribonucleoside-diphosphate reductase beta chain: nrdF (acsn021_37000).
- ATP => AMP. ATP + H2O <=> AMP + Diphosphate (R00087, EC 3.6.1.9). Catalysed by nucleoside triphosphate diphosphatase: acsn021_02070.
- ATP => 3',5'-Cyclic AMP. ATP <=> 3',5'-Cyclic AMP + Diphosphate (R00089, EC 4.6.1.1). Catalysed by adenylate cyclase: acsn021_24770.
- 3',5'-Cyclic AMP => AMP. 3',5'-Cyclic AMP + H2O <=> AMP (R00191, EC 3.1.4.53). Catalysed by 3',5'-cyclic-AMP phosphodiesterase: acsn021_35770.
- ATP => dATP. ATP + Formate <=> dATP + CO2 + H2O (R11634, EC 1.1.98.6). Catalysed by ribonucleoside-triphosphate reductase (formate): nrdD_1 (acsn021_34720), nrdD_2 (acsn021_44470).
- Guanine => GMP. GMP + Diphosphate <=> Guanine + 5-Phospho-alpha-D-ribose 1-diphosphate (R01229, EC 2.4.2.22, 2.4.2.8). Catalysed by hypoxanthine phosphoribosyltransferase: hpt; xanthine phosphoribosyltransferase: xpt.
- GDP => dGDP. dGDP + Thioredoxin disulfide + H2O <=> GDP + Thioredoxin (R02019, EC 1.17.4.1). Catalysed by ribonucleoside-diphosphate reductase alpha chain: nrdE; ribonucleoside-diphosphate reductase beta chain: nrdF.
- dGTP => dGMP. dGTP + H2O <=> dGMP + Diphosphate (R01855, EC 3.6.1.-). Catalysed by XTP/dITP diphosphohydrolase: acsn021_41550.
- dGMP <=> Deoxyguanosine. dGMP + H2O <=> Deoxyguanosine + Orthophosphate (R01968, EC 3.1.3.5, 3.1.3.89). Catalysed by 5'-nucleotidase: acsn021_11280; 5'-deoxynucleotidase: acsn021_04520; 5'-nucleotidase / UDP-sugar diphosphatase: acsn021_34180.
- dGMP <=> dGDP. ATP + dGMP <=> ADP + dGDP (R02090, EC 2.7.4.8). Catalysed by guanylate kinase: acsn021_44830.
- N6-Succino-2-amino-2'-deoxyadenylate => dZMP. N6-Succino-2-amino-2'-deoxyadenylate <=> dZMP + Fumarate (R12851, EC 4.3.2.2). Catalysed by adenylosuccinate lyase: acsn021_37850.
- dZMP => dZDP. dZMP + ATP <=> dZDP + ADP (R12852, EC 2.7.4.8). Catalysed by guanylate kinase: acsn021_44830.
- Deoxyguanosine <=> Guanine. Deoxyguanosine + Orthophosphate <=> Guanine + 2-Deoxy-D-ribose 1-phosphate (R01969, EC 2.4.2.1). Catalysed by purine-nucleoside phosphorylase: deoD.
- dGTP => Deoxyguanosine. dGTP + H2O <=> Deoxyguanosine + Triphosphate (R01856, EC 3.1.5.1). Catalysed by dGTPase: acsn021_09160, acsn021_29310.
- GTP => GMP. GTP + H2O <=> GMP + Diphosphate (R00426, EC 3.6.1.9). Catalysed by nucleoside triphosphate diphosphatase: acsn021_02070.
- GTP => Guanosine 3'-diphosphate 5'-triphosphate. ATP + GTP <=> AMP + Guanosine 3'-diphosphate 5'-triphosphate (R00429, EC 2.7.6.5). Catalysed by GTP diphosphokinase / guanosine-3',5'-bis(diphosphate) 3'-diphosphatase: relA (acsn021_10540); GTP pyrophosphokinase: acsn021_27700, acsn021_00180.
- Guanosine 3'-diphosphate 5'-triphosphate <=> Guanosine 3',5'-bis(diphosphate). Guanosine 3'-diphosphate 5'-triphosphate + H2O <=> Guanosine 3',5'-bis(diphosphate) + Orthophosphate (R03409, EC 3.6.1.11, 3.6.1.40). Catalysed by exopolyphosphatase / guanosine-5'-triphosphate,3'-diphosphate pyrophosphatase: acsn021_34910.
- Guanosine 3',5'-bis(diphosphate) <=> GDP. Guanosine 3',5'-bis(diphosphate) + H2O <=> GDP + Diphosphate (R00336, EC 3.1.7.2). Catalysed by GTP diphosphokinase / guanosine-3',5'-bis(diphosphate) 3'-diphosphatase: relA.
- GTP => 3',5'-Cyclic GMP. GTP <=> 3',5'-Cyclic GMP + Diphosphate (R00434, EC 4.6.1.1). Catalysed by adenylate cyclase: acsn021_24770.
- GTP => dGTP. GTP + Formate <=> dGTP + CO2 + H2O (R11633, EC 1.1.98.6). Catalysed by ribonucleoside-triphosphate reductase (formate): nrdD_1, nrdD_2.
- ITP => IMP. ITP + H2O <=> IMP + Diphosphate (R00720, EC 3.6.1.66). Catalysed by XTP/dITP diphosphohydrolase: acsn021_41550; nucleoside triphosphate diphosphatase: acsn021_02070.
- ADP-ribose => D-Ribose 5-phosphate. ADP-ribose + H2O <=> AMP + D-Ribose 5-phosphate (R01054, EC 3.6.1.13, 3.6.1.-). Catalysed by ADP-ribose diphosphatase: acsn021_28900.
- alpha-D-Ribose 1-phosphate <=> D-Ribose 5-phosphate (R01057, EC 5.4.2.2, 5.4.2.7). Catalysed by phosphoglucomutase: acsn021_03330; phosphopentomutase: acsn021_42760.
- XTP => Xanthosine 5'-phosphate. XTP + H2O <=> Xanthosine 5'-phosphate + Diphosphate (R02720, EC 3.6.1.66). Catalysed by XTP/dITP diphosphohydrolase: acsn021_41550.
- dITP => 2'-Deoxyinosine 5'-phosphate. dITP + H2O <=> 2'-Deoxyinosine 5'-phosphate + Diphosphate (R03531, EC 3.6.1.66). Catalysed by XTP/dITP diphosphohydrolase: acsn021_41550.
- Sulfate => Adenylyl sulfate. ATP + Sulfate <=> Diphosphate + Adenylyl sulfate (R00529, EC 2.7.7.4). Catalysed by sulfate adenylyltransferase subunit 1: acsn021_29480; sulfate adenylyltransferase subunit 2: cysD (acsn021_29490).

Modules complete in this genome:
- PRPP biosynthesis, ribose-5P => PRPP (M00005)
- Guanine ribonucleotide degradation, GMP => Urate (M00959)
- Adenine ribonucleotide degradation, AMP => Urate (M00958)
